Photosynthesis > calvin cycle > ribulose-1,5-bisphosphat carboxylase/oxygenase (RuBisCo) activity > RuBisCo heterodimer > small subunit
Triticum aestivum, MapMan bin assignment (PLAZA 5.0)

Identifier: 1.2.1.1.2
Parent bin: Photosynthesis > calvin cycle > ribulose-1,5-bisphosphat carboxylase/oxygenase (RuBisCo) activity > RuBisCo heterodimer

Genes assigned to this bin (25):
- LOC123051266 (ribulose bisphosphate carboxylase small subunit, chloroplastic 2-like)
- LOC123043401 (ribulose bisphosphate carboxylase small subunit, chloroplastic 2-like)
- LOC123043399 (ribulose bisphosphate carboxylase small subunit, chloroplastic 2-like)
- LOC123187224 (ribulose bisphosphate carboxylase small subunit, chloroplastic 2-like)
- LOC123103338 (ribulose bisphosphate carboxylase small subunit, chloroplastic 3-like)
- LOC123043398 (ribulose bisphosphate carboxylase small subunit, chloroplastic 1-like)
- LOC123187227 (ribulose bisphosphate carboxylase small subunit, chloroplastic 2-like)
- LOC123051262 (ribulose bisphosphate carboxylase small subunit, chloroplastic 1-like)
- LOC123051264 (ribulose bisphosphate carboxylase small subunit, chloroplastic 1-like)
- LOC123051267 (ribulose bisphosphate carboxylase small subunit, chloroplastic 2-like)
- LOC123120782 (ribulose bisphosphate carboxylase small subunit, chloroplastic 3-like)
- LOC123103336 (ribulose bisphosphate carboxylase small subunit, chloroplastic 3-like)
- LOC123043396 (ribulose bisphosphate carboxylase small subunit, chloroplastic 1-like)
- LOC123051263 (ribulose bisphosphate carboxylase small subunit, chloroplastic 2-like)
- LOC123187225 (ribulose bisphosphate carboxylase small subunit, chloroplastic 2)
- LOC123043397 (ribulose bisphosphate carboxylase small subunit, chloroplastic 2-like)
- LOC123187222 (ribulose bisphosphate carboxylase small subunit, chloroplastic 1-like)
- TraesCS2D03G0129200
- LOC123187223 (ribulose bisphosphate carboxylase small subunit, chloroplastic 2-like)
- LOC123043394 (ribulose bisphosphate carboxylase small subunit, chloroplastic 1-like)
- LOC123187226 (ribulose bisphosphate carboxylase small subunit, chloroplastic 2-like)
- LOC123187228 (ribulose bisphosphate carboxylase small subunit, chloroplastic 1)
- LOC123120777 (ribulose bisphosphate carboxylase small subunit, chloroplastic 3)
- LOC123111526 (ribulose bisphosphate carboxylase small subunit, chloroplastic 3-like)
- LOC123111524 (ribulose bisphosphate carboxylase small subunit, chloroplastic 3-like)
